Pyridoxal 5'-phosphate salvage in Pluralibacter gergoviae

Class: Cofactor metabolism. Proteins placed by automatic annotation (unreviewed entries).

Sub-pathway: pyridoxal 5'-phosphate from pyridoxine 5'-phosphate
Step 1 of 1: pyridoxal 5'-phosphate synthase (EC 1.4.3.5). Genes: pdxH (ABW06_00105, A0A0F0VY47)
  pyridoxine 5'-phosphate + O2 = pyridoxal 5'-phosphate + H2O2 [RHEA:15149]
  pyridoxamine 5'-phosphate + O2 + H2O = pyridoxal 5'-phosphate + H2O2 + NH4(+) [RHEA:15817]
